Glycerolipid metabolism in Gongylonema pulchrum

Class: Lipid metabolism. Proteins placed by automatic annotation (unreviewed entries).

Other members. Genes: GPUH_LOCUS15136 (A0A183E2E6)
